Predicted complex IKBIP-MSR1-PHF23
Organism: Homo sapiens
Complex Portal accession: CPX-23749

Components:
MSR1 (Macrophage scavenger receptor types I and II, UniProt P21757)
IKBIP (Inhibitor of nuclear factor kappa-B kinase-interacting protein, UniProt Q70UQ0)
PHF23 (PHD finger protein 23, UniProt Q9BUL5)

hu.MAP: huMAP3_11183.1
Evidence: machine learning method evidence used in automatic assertion (ECO:0008004)